Organism: Rubrobacter marinus. Proteins placed by automatic annotation (unreviewed entries).

Sub-pathway: (S)-malate from fumarate
Step 1 of 1: fumarate hydratase (EC 4.2.1.2). Genes: fumC (GBA65_04375, A0A6G8PTN8)
  (S)-malate = fumarate + H2O [RHEA:12460]

Sub-pathway: isocitrate from oxaloacetate
Step 1 of 2: citrate synthase (unknown stereospecificity) (EC 2.3.3.16); citrate (Si)-synthase (EC 2.3.3.1). Genes: GBA65_18700 (A0A6G8Q156), GBA65_09260 (A0A6G8Q2N0)
  oxaloacetate + acetyl-CoA + H2O = citrate + CoA + H(+) [RHEA:16845]

Sub-pathway: succinate from succinyl-CoA (ligase route)
Step 1 of 1: succinate--CoA ligase (ADP-forming) (EC 6.2.1.5); succinate--CoA ligase (GDP-forming) (EC 6.2.1.4). Genes: sucC (GBA65_11650, A0A6G8PY58)
  succinate + ATP + CoA = succinyl-CoA + ADP + phosphate [RHEA:17661]
  GTP + succinate + CoA = succinyl-CoA + GDP + phosphate [RHEA:22120]

Not placed at a step:
Other members. Genes: GBA65_18690 (A0A6G8Q164)

Pathway: tricarboxylic acid cycle (carbohydrate metabolism) in Rubrobacter marinus.
